Organism: Vagococcus zengguangii. Proteins placed by automatic annotation (unreviewed entries).

Sub-pathway: XMP from IMP
Step 1 of 1: IMP dehydrogenase (EC 1.1.1.205). Genes: guaB (FA707_10325, A0A4D7CT04)
  IMP + NAD(+) + H2O = XMP + NADH + H(+) [RHEA:11708]

Pathway: XMP biosynthesis via de novo pathway (purine metabolism) in Vagococcus zengguangii.
